Organism: Quercus lobata
Source: MapMan bin assignment (PLAZA 5.0)

Genes assigned to this bin (2):
- FTSH6 (FTSH protease 6)
- LOC115958469 (ATP-dependent zinc metalloprotease FTSH 2, chloroplastic)

MapMan bin: Photosynthesis > photophosphorylation > photosystem II > repair and reassembly cycle > protease (FtsH2/8)
Identifier: 1.1.1.4.2
Parent bin: Photosynthesis > photophosphorylation > photosystem II > repair and reassembly cycle
